A KEGG organism pathway
Organism: Pikeienuella piscinae (Prokaryotes > Bacteria > Alphaproteobacteria > Pikeienuella)
The steps and any description are KEGG's general ones. This genome's genes are matched to them by orthology.

[Reactions]
  Sphingosine 1-phosphate => Ethanolamine phosphate. Sphingosine 1-phosphate <=> Ethanolamine phosphate + Hexadecenal (R06516, EC 4.1.2.27). Catalysed by sphinganine-1-phosphate aldolase: G5B40_10980.
  Sphinganine 1-phosphate => Ethanolamine phosphate. Sphinganine 1-phosphate <=> Ethanolamine phosphate + Hexadecanal (R02464, EC 4.1.2.27). Catalysed by sphinganine-1-phosphate aldolase: G5B40_10980.

The pathway described above: Sphingolipid metabolism - Pikeienuella piscinae
KEGG pathway hdh00600
Class: Metabolism > Lipid metabolism
